Coenzyme A biosynthesis in Sphingobium fontiphilum

Class: Cofactor biosynthesis. Proteins placed by automatic annotation (unreviewed entries).

Sub-pathway: CoA from (R)-pantothenate
Step 1 of 5: pantothenate kinase (EC 2.7.1.33). Genes: coaX (GGR44_000531, A0A7W6GMM1)
  (R)-pantothenate + ATP = (R)-4'-phosphopantothenate + ADP + H(+) [RHEA:16373]
Step 3 of 5: phosphopantothenoylcysteine decarboxylase (EC 4.1.1.36); phosphopantothenate--cysteine ligase (CTP) (EC 6.3.2.5). Genes: coaBC (GGR44_001706, A0A7W6DK32)
  N-[(R)-4-phosphopantothenoyl]-L-cysteine + H(+) = (R)-4'-phosphopantetheine + CO2 [RHEA:16793]
  (R)-4'-phosphopantothenate + L-cysteine + CTP = N-[(R)-4-phosphopantothenoyl]-L-cysteine + CMP + diphosphate + H(+) [RHEA:19397]
Step 4 of 5: pantetheine-phosphate adenylyltransferase (EC 2.7.7.3). Genes: coaD (GGR44_002681, A0A7W6DGR9)
  (R)-4'-phosphopantetheine + ATP + H(+) = 3'-dephospho-CoA + diphosphate [RHEA:19801]
Step 5 of 5: dephospho-CoA kinase (EC 2.7.1.24). Genes: coaE (GGR44_002359, A0A7W6DMR3)
  3'-dephospho-CoA + ATP = ADP + CoA + H(+) [RHEA:18245]
